Cell wall organisation > sporopollenin > exine wall formation
Aegilops tauschii, MapMan bin assignment (PLAZA 5.0)

Identifier: 21.8.3
Parent bin: Cell wall organisation > sporopollenin
Child terms with annotated genes: Cell wall organisation > sporopollenin > exine wall formation > exine patterning factor (DEX1) (1); Cell wall organisation > sporopollenin > exine wall formation > exine patterning factor (NEF1) (1); Cell wall organisation > sporopollenin > exine wall formation > primexine deposition factor (NPU) (1)

Cell wall organisation > sporopollenin > exine wall formation > exine patterning factor (DEX1) (1):
AET5Gv21121900

Cell wall organisation > sporopollenin > exine wall formation > exine patterning factor (NEF1) (1):
- AET5Gv20090000

Cell wall organisation > sporopollenin > exine wall formation > primexine deposition factor (NPU) (1):
- AET1Gv20279600
